Organism: Marine Group I thaumarchaeote. Proteins placed by automatic annotation (unreviewed entries).

Sub-pathway: L-leucine from 3-methyl-2-oxobutanoate
Step 2 of 4: 3-isopropylmalate dehydratase (EC 4.2.1.33). Genes: leuC (HX834_04330, A0A7K4N0V7)
  (2R,3S)-3-isopropylmalate = (2S)-2-isopropylmalate [RHEA:32287]
Step 4 of 4: branched-chain-amino-acid transaminase (EC 2.6.1.42). Genes: ilvE (HX834_00165, A0A7K4MX03)
  L-leucine + 2-oxoglutarate = 4-methyl-2-oxopentanoate + L-glutamate [RHEA:18321]
  L-valine + 2-oxoglutarate = 3-methyl-2-oxobutanoate + L-glutamate [RHEA:24813]
  L-isoleucine + 2-oxoglutarate = (S)-3-methyl-2-oxopentanoate + L-glutamate [RHEA:24801]
Step 4 of 4: branched-chain-amino-acid transaminase (EC 2.6.1.42). Genes: ilvE (HX834_00460, A0A7K4NDE1)
  L-valine + 2-oxoglutarate = 3-methyl-2-oxobutanoate + L-glutamate [RHEA:24813]
  L-isoleucine + 2-oxoglutarate = (S)-3-methyl-2-oxopentanoate + L-glutamate [RHEA:24801]
  L-leucine + 2-oxoglutarate = 4-methyl-2-oxopentanoate + L-glutamate [RHEA:18321]

Pathway: L-leucine biosynthesis (amino-acid biosynthesis) in Marine Group I thaumarchaeote.
